MapMan bin: Photosynthesis > photophosphorylation > photosystem I > PS-I complex > component PsaO
Species: Oryza alta
Database: MapMan bin assignment (PLAZA 5.0)
Identifier: 1.1.4.2.15
Parent bin: Photosynthesis > photophosphorylation > photosystem I > PS-I complex

Genes assigned to this bin (2):
- GWHGAZTO029472
- GWHGAZTO079172
